A KEGG organism pathway
Organism: Flammeovirga yaeyamensis (Prokaryotes > Bacteria > Bacteroidota > Flammeovirga)
The steps and any description are KEGG's general ones. This genome's genes are matched to them by orthology.

[Reactions]
* Daidzin => Daidzein. Daidzin + H2O <=> Daidzein + beta-D-Glucose (R13051, EC 3.2.1.21). Catalysed by beta-glucosidase: KMW28_03920, KMW28_04805, KMW28_05140, bglX (KMW28_06405), bglX (KMW28_06410), KMW28_06670, KMW28_15350, bglX (KMW28_15945), KMW28_21435, KMW28_22175, KMW28_23295, KMW28_23620, KMW28_23675, KMW28_24965, KMW28_25400, KMW28_25415, KMW28_25645, KMW28_25655, KMW28_25670, KMW28_26455, KMW28_28220.
* Genistin => Genistein. Genistin + H2O <=> Genistein + beta-D-Glucose (R13052, EC 3.2.1.21). Catalysed by beta-glucosidase: KMW28_03920, KMW28_04805, KMW28_05140, bglX, KMW28_06670, KMW28_15350, KMW28_21435, KMW28_22175, KMW28_23295, KMW28_23620, KMW28_23675, KMW28_24965, KMW28_25400, KMW28_25415, KMW28_25645, KMW28_25655, KMW28_25670, KMW28_26455, KMW28_28220.
* Rutin => Isoquercitrin. Rutin + H2O <=> Isoquercitrin + beta-L-Rhamnose (R13063, EC 3.2.1.40). Catalysed by alpha-L-rhamnosidase: KMW28_23630, KMW28_23670.
* Isoquercitrin => Quercetin. Isoquercitrin + H2O <=> Quercetin + beta-D-Glucose (R13065, EC 3.2.1.21). Catalysed by beta-glucosidase: KMW28_03920, KMW28_04805, KMW28_05140, bglX, KMW28_06670, KMW28_15350, KMW28_21435, KMW28_22175, KMW28_23295, KMW28_23620, KMW28_23675, KMW28_24965, KMW28_25400, KMW28_25415, KMW28_25645, KMW28_25655, KMW28_25670, KMW28_26455, KMW28_28220.
* Naringin => Naringenin 7-O-beta-D-glucoside. Naringin + H2O <=> Naringenin 7-O-beta-D-glucoside + beta-L-Rhamnose (R13064, EC 3.2.1.40). Catalysed by alpha-L-rhamnosidase: KMW28_23630, KMW28_23670.
* Naringenin 7-O-beta-D-glucoside => Naringenin. Naringenin 7-O-beta-D-glucoside + H2O <=> Naringenin + beta-D-Glucose (R13081, EC 3.2.1.21). Catalysed by beta-glucosidase: KMW28_03920, KMW28_04805, KMW28_05140, bglX, KMW28_06670, KMW28_15350, KMW28_21435, KMW28_22175, KMW28_23295, KMW28_23620, KMW28_23675, KMW28_24965, KMW28_25400, KMW28_25415, KMW28_25645, KMW28_25655, KMW28_25670, KMW28_26455, KMW28_28220.

The pathway described above: Degradation of flavonoids - Flammeovirga yaeyamensis
KEGG pathway fya00946
Class: Metabolism > Biosynthesis of other secondary metabolites
